MapMan bin: Cell cycle organisation > mitosis and meiosis > chromosome segregation > centromere assembly and maintenance > chromosome passenger complex (CPC)
Species: Triticum dicoccoides
Database: MapMan bin assignment (PLAZA 5.0)
Identifier: 13.3.2.2.1
Parent bin: Cell cycle organisation > mitosis and meiosis > chromosome segregation > centromere assembly and maintenance
Child terms with annotated genes: Cell cycle organisation > mitosis and meiosis > chromosome segregation > centromere assembly and maintenance > chromosome passenger complex (CPC) > kinase component beta-AURORA (3); Cell cycle organisation > mitosis and meiosis > chromosome segregation > centromere assembly and maintenance > chromosome passenger complex (CPC) > component INCENP/WYRD (4); Cell cycle organisation > mitosis and meiosis > chromosome segregation > centromere assembly and maintenance > chromosome passenger complex (CPC) > component BORR (2)

Cell cycle organisation > mitosis and meiosis > chromosome segregation > centromere assembly and maintenance > chromosome passenger complex (CPC) > kinase component beta-AURORA (3):
LOC119311931, LOC119303262, TRIDC1AG046840

Cell cycle organisation > mitosis and meiosis > chromosome segregation > centromere assembly and maintenance > chromosome passenger complex (CPC) > component INCENP/WYRD (4):
LOC119357980, LOC119364654, TRIDC5AG039470, LOC119310467

Cell cycle organisation > mitosis and meiosis > chromosome segregation > centromere assembly and maintenance > chromosome passenger complex (CPC) > component BORR (2):
- TRIDC6AG053940
- TRIDC6BG062810
